Pathway: RNA degradation - Treponema putidum
KEGG pathway tpk03018
Organism: Treponema putidum (Prokaryotes > Bacteria > Spirochaetota > Treponema)
The steps and any description are KEGG's general ones. This genome's genes are matched to them by orthology.
Class: Genetic Information Processing > Folding, sorting and degradation

## Genes
  eno (JO40_01310): enolase [K01689; EC 4.2.1.11]
  JO40_01585: polynucleotide phosphorylase [K00962; EC 2.7.7.8]
  JO40_01095: DEAD/DEAH box helicase [K05592; EC 5.6.2.7]
  JO40_06490: helicase [K03654; EC 5.6.2.4]
  JO40_04860: helicase [K03654; EC 5.6.2.4]
  JO40_11780: transcription termination factor Rho [K03628]
  JO40_04385: ribonuclease Y [K18682; EC 3.1.-.-]
  JO40_06325: diphosphate--fructose-6-phosphate 1-phosphotransferase [K00850; EC 2.7.1.11]
  dnaK (JO40_02595): molecular chaperone DnaK [K04043]
  groEL (JO40_08755): molecular chaperone GroEL [K04077; EC 5.6.1.7]
  JO40_10585: polynucleotide adenylyltransferase [K00970; EC 2.7.7.19]
